Organism: Spodoptera exigua. Proteins placed by automatic annotation (unreviewed entries).

Member: 2-methoxy-6-polyprenyl-1,4-benzoquinol methylase (EC 2.1.1.201). Genes: coq5 (HW555_014073, A0A835G3U0), coq5 (HW555_014228, A0A835KXV8)
  a 2-methoxy-6-(all-trans-polyprenyl)benzene-1,4-diol + S-adenosyl-L-methionine = a 5-methoxy-2-methyl-3-(all-trans-polyprenyl)benzene-1,4-diol + S-adenosyl-L-homocysteine + H(+) [RHEA:28286]
Member: 3-demethylubiquinol 3-O-methyltransferase (EC 2.1.1.64); polyprenyldihydroxybenzoate methyltransferase (EC 2.1.1.114). Genes: coq3 (HW555_001152, A0A835L978)
  a 3-demethylubiquinol + S-adenosyl-L-methionine = a ubiquinol + S-adenosyl-L-homocysteine + H(+) [RHEA:44380]
  a 3-demethylubiquinone + S-adenosyl-L-methionine = a ubiquinone + S-adenosyl-L-homocysteine [RHEA:81215]
  a 3,4-dihydroxy-5-(all-trans-polyprenyl)benzoate + S-adenosyl-L-methionine = a 4-hydroxy-3-methoxy-5-(all-trans-polyprenyl)benzoate + S-adenosyl-L-homocysteine + H(+) [RHEA:44452]
Member: 4-hydroxybenzoate polyprenyltransferase (EC 2.5.1.39). Genes: coq2 (HW555_013096, A0A835KXB9)
  an all-trans-polyprenyl diphosphate + 4-hydroxybenzoate = a 4-hydroxy-3-(all-trans-polyprenyl)benzoate + diphosphate [RHEA:44504]
  all-trans-decaprenyl diphosphate + 4-hydroxybenzoate = 4-hydroxy-3-(all-trans-decaprenyl)benzoate + diphosphate [RHEA:44564]
  all-trans-nonaprenyl diphosphate + 4-hydroxybenzoate = 4-hydroxy-3-(all-trans-nonaprenyl)benzoate + diphosphate [RHEA:17709]
Member: 3-demethoxyubiquinol 3-hydroxylase (EC 1.14.99.60). Genes: coq7 (HW555_003396, A0A835LDA6)
  a 5-methoxy-2-methyl-3-(all-trans-polyprenyl)benzene-1,4-diol + AH2 + O2 = a 3-demethylubiquinol + A + H2O [RHEA:50908]
Member: 4-hydroxy-3-methoxy-5-polyprenylbenzoate decarboxylase (EC 4.1.1.130). Genes: HW555_013288 (A0A835G4C4), HW555_006961 (A0A835L5U2)
  a 4-hydroxy-3-methoxy-5-(all-trans-polyprenyl)benzoate + H(+) = a 2-methoxy-6-(all-trans-polyprenyl)phenol + CO2 [RHEA:81179]
Other members. Genes: HW555_013787 (A0A835G2R7)

Pathway: ubiquinone biosynthesis (cofactor biosynthesis) in Spodoptera exigua.
